A KEGG organism pathway
Organism: Neobacillus thermocopriae (Prokaryotes > Bacteria > Bacilli > Neobacillus)
Projected from a reference pathway through KEGG orthologs, so not all of it need apply to this organism.

Reaction sequence 1:
(1) D-Glucose 1-phosphate => dTDP-glucose. dTTP + D-Glucose 1-phosphate <=> Diphosphate + dTDP-glucose (R02328, EC 2.7.7.24). Catalysed by glucose-1-phosphate thymidylyltransferase: rfbA (BTDUT50_02925), BTDUT50_03285.
(2) dTDP-glucose => dTDP-4-oxo-6-deoxy-D-glucose. dTDP-glucose <=> dTDP-4-oxo-6-deoxy-D-glucose + H2O (R06513, EC 4.2.1.46). Catalysed by dTDP-glucose 4,6-dehydratase: rfbB (BTDUT50_02935), rfbB (BTDUT50_03295).
(3) dTDP-4-oxo-6-deoxy-D-glucose <=> dTDP-4-dehydro-beta-L-rhamnose (R06514, EC 5.1.3.13). Catalysed by dTDP-4-dehydrorhamnose 3,5-epimerase: rfbC (BTDUT50_02930), rfbC (BTDUT50_03290).
(4) dTDP-4-dehydro-beta-L-rhamnose => dTDP-L-rhamnose. dTDP-L-rhamnose + NADP+ <=> dTDP-4-dehydro-beta-L-rhamnose + NADPH + H+ (R02777, EC 1.1.1.133). Catalysed by dTDP-4-dehydrorhamnose reductase: rfbD (BTDUT50_02940), rfbD (BTDUT50_03300).

Compounds on the reference map, across all species:
D-Glucose 1-phosphate; dTDP-4-dehydro-beta-L-rhamnose; dTDP-glucose; dTDP-6-deoxy-beta-L-talose; dTDP-L-rhamnose; dTDP-4-amino-4,6-dideoxy-D-glucose; dTDP-D-glucuronate; dTDP-3,4-dioxo-2,6-dideoxy-D-glucose; dTDP-D-fucose; dTDP-4-dimethylamino-4,6-dideoxy-5-C-methyl-D-allose; dTDP-4-oxo-5-C-methyl-L-rhamnose; dTDP-4-amino-4,6-dideoxy-5-C-methyl-D-allose; dTDP-4-oxo-6-deoxy-D-glucose; dTDP-3-oxo-6-deoxy-D-glucose; dTDP-3-oxo-4,6-dideoxy-D-glucose; dTDP-3-amino-3,4,6-trideoxy-D-glucose; dTDP-D-desosamine; dTDP-6-deoxy-D-allose; dTDP-3-methyl-4-oxo-2,6-dideoxy-L-allose; dTDP-L-mycarose; Maltol; dTDP-L-megosamine; dTDP-L-olivose; dTDP-L-oleandrose; dTDP-4-oxo-2,6-dideoxy-D-glucose; dTDP-3-amino-3,6-dideoxy-D-glucose; dTDP-4-oxo-6-deoxy-D-allose; dTDP-4-oxo-2,6-dideoxy-L-mannose; dTDP-4-oxo-2,6-dideoxy-D-allose; dTDP-D-mycaminose; dTDP-3-amino-2,3,6-trideoxy-4-keto-D-glucose; dTDP-5-dimethyl-L-lyxose; dTDP-3-oxo-2,6-dideoxy-D-glucose; dTDP-2,6-dideoxy-D-kanosamine; dTDP-D-angolosamine; dTDP-4-oxo-2,3,6-trideoxy-D-glucose; dTDP-4-amino-2,3,4,6-tetradeoxy-D-glucose; dTDP-D-forosamine; dTDP-3-methyl-4-oxo-2,6-dideoxy-D-glucose; dTDP-3-amino-3,6-dideoxy-alpha-D-galactopyranose; dTDP-3-dimethylamino-3,6-dideoxy-alpha-D-galactopyranose; dTDP-3-dehydro-6-deoxy-alpha-D-galactopyranose; dTDP-3-acetamido-3,6-dideoxy-alpha-D-galactopyranose; dTDP-alpha-D-fucofuranose; dTDP-3-O-methyl-4-oxo-2,6-dideoxy-L-mannose; dTDP-3-N,N-dimethylamino-2,3,6-trideoxy-4-keto-D-glucose; dTDP-3-N,N-dimethylamino-4-oxo-2,3,6-trideoxy-L-allose; dTDP-4-hydroxyamino-4,6-dideoxy-alpha-D-glucose; dTDP-4-deoxy-4-thio-alpha-D-digitoxose; dTDP-3-O-methyl-beta-L-rhamnose; dTDP-4-oxo-alpha-D-xylose; dTDP-4-oxo-2-deoxy-alpha-D-pentos-2-ene; dTDP-4-oxo-2-deoxy-beta-L-xylose; dTDP-4-amino-2,4-dideoxy-beta-L-xylose; dTDP-4-methylamino-2,4-dideoxy-beta-L-xylose; dTDP-4-ethylamino-3-O-methyl-2,4-dideoxy-L-threo-pentopyranose; dTDP-3-methyl-4-oxo-alpha-D-ribopyranose; dTDP-madurosamine

The pathway described above: Polyketide sugar unit biosynthesis - Neobacillus thermocopriae
KEGG pathway ntm00523
Class: Metabolism > Metabolism of terpenoids and polyketides

Modules complete in this genome:
* dTDP-L-Rha biosynthesis, Glc-1P => dTDP-L-Rha (M00793)

Related pathways:
* Novobiocin biosynthesis; Amino sugar and nucleotide sugar metabolism; Streptomycin biosynthesis
